# A6J9R6
Organism: Rattus norvegicus (translated from human by orthology)
Identifier: A6J9R6

Regulation collected from pathway and interaction resources:
- A6HC66 regulates transcription of A6J9R6 [HTRIdb; PMID 19828020]
- E2f4 regulates transcription of A6J9R6 [HTRIdb; PMID 17531812]
- Foxp3 regulates transcription of A6J9R6 [HTRIdb; PMID 20554955]